L-threonine biosynthesis in Mycoavidus cysteinexigens

Class: Amino-acid biosynthesis. Proteins placed by automatic annotation (unreviewed entries).

Sub-pathway: L-threonine from L-aspartate
Step 1 of 5: aspartate kinase (EC 2.7.2.4). Genes: MCB1EB_1070 (A0A2Z6EUY9)
  L-aspartate + ATP = 4-phospho-L-aspartate + ADP [RHEA:23776]
Step 2 of 5: aspartate-semialdehyde dehydrogenase (EC 1.2.1.11). Genes: asd (MCB1EB_1863, A0A2Z6EX23)
  L-aspartate 4-semialdehyde + phosphate + NADP(+) = 4-phospho-L-aspartate + NADPH + H(+) [RHEA:24284]
Step 4 of 5: homoserine kinase (EC 2.7.1.39). Genes: thrB (MCB1EB_0967, A0A2Z6EUN0)
  L-homoserine + ATP = O-phospho-L-homoserine + ADP + H(+) [RHEA:13985]
Step 5 of 5: threonine synthase (EC 4.2.3.1). Genes: MCB1EB_1876 (A0A2Z6EX87)
  O-phospho-L-homoserine + H2O = L-threonine + phosphate [RHEA:10840]

Not placed at a step:
Other members. Genes: MCB1EB_1877 (A0A2Z6EXF1)
